Peptidoglycan biosynthesis in Leucobacter aridicollis

Class: Cell wall biogenesis. Proteins placed by automatic annotation (unreviewed entries).

Member: D-alanine--D-alanine ligase (EC 6.3.2.4). Genes: ddl (BJ960_000710, A0A852R058), ddl (BJ960_001262, A0A852R7Q2), ddl (BJ960_001863, A0A852RDW5)
  2 D-alanine + ATP = D-alanyl-D-alanine + ADP + phosphate + H(+) [RHEA:11224]
Member: UDP-N-acetylmuramate dehydrogenase (EC 1.3.1.98). Genes: murB (BJ960_000140, A0A852QYT3)
  UDP-N-acetyl-alpha-D-muramate + NADP(+) = UDP-N-acetyl-3-O-(1-carboxyvinyl)-alpha-D-glucosamine + NADPH + H(+) [RHEA:12248]
Member: glutamate racemase (EC 5.1.1.3). Genes: murI (BJ960_001907, A0A852RFR9)
  L-glutamate = D-glutamate [RHEA:12813]
Member: UDP-N-acetylmuramoyl-L-alanine--D-glutamate ligase (EC 6.3.2.9). Genes: murD (BJ960_001337, A0A852RDY6)
  UDP-N-acetyl-alpha-D-muramoyl-L-alanine + D-glutamate + ATP = UDP-N-acetyl-alpha-D-muramoyl-L-alanyl-D-glutamate + ADP + phosphate + H(+) [RHEA:16429]
Member: UDP-N-acetylglucosamine 1-carboxyvinyltransferase (EC 2.5.1.7). Genes: murA (BJ960_001866, A0A852QXF8)
  phosphoenolpyruvate + UDP-N-acetyl-alpha-D-glucosamine = UDP-N-acetyl-3-O-(1-carboxyvinyl)-alpha-D-glucosamine + phosphate [RHEA:18681]
Member: UDP-N-acetylmuramate--L-alanine ligase (EC 6.3.2.8). Genes: murC (BJ960_001341, A0A852R6J1)
  UDP-N-acetyl-alpha-D-muramate + L-alanine + ATP = UDP-N-acetyl-alpha-D-muramoyl-L-alanine + ADP + phosphate + H(+) [RHEA:23372]
Member: UDP-N-acetylmuramoyl-tripeptide--D-alanyl-D-alanine ligase (EC 6.3.2.10). Genes: murF (BJ960_001335, A0A852RIM3)
  D-alanyl-D-alanine + UDP-N-acetyl-alpha-D-muramoyl-L-alanyl-gamma-D-glutamyl-meso-2,6-diaminopimelate + ATP = UDP-N-acetyl-alpha-D-muramoyl-L-alanyl-gamma-D-glutamyl-meso-2,6-diaminopimeloyl-D-alanyl-D-alanine + ADP + phosphate + H(+) [RHEA:28374]
Member: phospho-N-acetylmuramoyl-pentapeptide-transferase (EC 2.7.8.13). Genes: mraY (BJ960_001336, A0A852QW35)
  UDP-N-acetyl-alpha-D-muramoyl-L-alanyl-gamma-D-glutamyl-meso-2,6-diaminopimeloyl-D-alanyl-D-alanine + di-trans,octa-cis-undecaprenyl phosphate = di-trans,octa-cis-undecaprenyl diphospho-N-acetyl-alpha-D-muramoyl-L-alanyl-D-glutamyl-meso-2,6-diaminopimeloyl-D-alanyl-D-alanine + UMP [RHEA:28386]
Member: undecaprenyldiphospho-muramoylpentapeptide beta-N-acetylglucosaminyltransferase (EC 2.4.1.227). Genes: murG (BJ960_001339, A0A852RB08)
  di-trans,octa-cis-undecaprenyl diphospho-N-acetyl-alpha-D-muramoyl-L-alanyl-D-glutamyl-meso-2,6-diaminopimeloyl-D-alanyl-D-alanine + UDP-N-acetyl-alpha-D-glucosamine = di-trans,octa-cis-undecaprenyl diphospho-[N-acetyl-alpha-D-glucosaminyl-(1->4)]-N-acetyl-alpha-D-muramoyl-L-alanyl-D-glutamyl-meso-2,6-diaminopimeloyl-D-alanyl-D-alanine + UDP + H(+) [RHEA:31227]
Member: lipid II isoglutaminyl synthase (glutamine-hydrolyzing) (EC 6.3.5.13); glutaminase (EC 3.5.1.2). Genes: gatD (BJ960_001784, A0A852R045)
  beta-D-GlcNAc-(1->4)-Mur2Ac(oyl-L-Ala-gamma-D-Glu-L-Lys-D-Ala-D-Ala)-di-trans,octa-cis-undecaprenyl diphosphate + L-glutamine + ATP + H2O = beta-D-GlcNAc-(1->4)-Mur2Ac(oyl-L-Ala-D-isoglutaminyl-L-Lys-D-Ala-D-Ala)-di-trans,octa-cis-undecaprenyl diphosphate + L-glutamate + ADP + phosphate + H(+) [RHEA:57928]
  L-glutamine + H2O = L-glutamate + NH4(+) [RHEA:15889]
Member: lipid II isoglutaminyl synthase (glutamine-hydrolyzing) (EC 6.3.5.13). Genes: murT (BJ960_001785, A0A852RJW5)
  beta-D-GlcNAc-(1->4)-Mur2Ac(oyl-L-Ala-gamma-D-Glu-L-Lys-D-Ala-D-Ala)-di-trans,octa-cis-undecaprenyl diphosphate + L-glutamine + ATP + H2O = beta-D-GlcNAc-(1->4)-Mur2Ac(oyl-L-Ala-D-isoglutaminyl-L-Lys-D-Ala-D-Ala)-di-trans,octa-cis-undecaprenyl diphosphate + L-glutamate + ADP + phosphate + H(+) [RHEA:57928]
  beta-D-GlcNAc-(1->4)-Mur2Ac(oyl-L-Ala-gamma-D-Glu-L-Lys-D-Ala-D-Ala)-di-trans,octa-cis-undecaprenyl diphosphate + ATP = beta-D-GlcNAc-(1->4)-Mur2Ac(oyl-L-Ala-gamma-D-O-P-Glu-L-Lys-D-Ala-D-Ala)-di-trans,octa-cis-undecaprenyl diphosphate + ADP [RHEA:59488]
  beta-D-GlcNAc-(1->4)-Mur2Ac(oyl-L-Ala-gamma-D-O-P-Glu-L-Lys-D-Ala-D-Ala)-di-trans,octa-cis-undecaprenyl diphosphate + NH4(+) = beta-D-GlcNAc-(1->4)-Mur2Ac(oyl-L-Ala-D-isoglutaminyl-L-Lys-D-Ala-D-Ala)-di-trans,octa-cis-undecaprenyl diphosphate + phosphate + H(+) [RHEA:57932]
Other members. Genes: murE (BJ960_001334, A0A852QYV0)
